Heme A biosynthesis in Paracoccus liaowanqingii

Class: Porphyrin-containing compound metabolism. Proteins placed by automatic annotation (unreviewed entries).

Sub-pathway: heme A from heme O
Step 1 of 1: heme a synthase (EC 1.17.99.9). Genes: ctaA (E4L95_05485, A0A4Z1CQD2)
  Fe(II)-heme o + 2 A + H2O = Fe(II)-heme a + 2 AH2 [RHEA:63388]
